Organism: Wolinella succinogenes DSM 1740, genome GCF_000196135.1 (Campylobacterota); 17 of 20 orthologous groups of one pathway present.

- PurF, Glutamine phosphoribosylpyrophosphate amidotransferase (COG0034; EC 2.4.2.14): WS_RS02235 (WP_041571988.1, 455 aa)
  5-phospho-beta-D-ribosylamine + L-glutamate + diphosphate = 5-phospho-alpha-D-ribose 1-diphosphate + L-glutamine + H2O
- PurD, Phosphoribosylamine-glycine ligase (COG0151; EC 6.3.4.13): WS_RS04270 (WP_011138796.1, 419 aa)
  5-phospho-beta-D-ribosylamine + glycine + ATP = N(1)-(5-phospho-beta-D-ribosyl)glycinamide + ADP + phosphate + H(+)
- PurN, Folate-dependent phosphoribosylglycinamide formyltransferase (COG0299; EC 2.1.2.2): WS_RS05045 (WP_011138942.1, 196 aa)
  N(1)-(5-phospho-beta-D-ribosyl)glycinamide + (6R)-10-formyltetrahydrofolate = N(2)-formyl-N(1)-(5-phospho-beta-D-ribosyl)glycinamide + (6S)-5,6,7,8-tetrahydrofolate + H(+)
- PurT, Formate-dependent phosphoribosylglycinamide formyltransferase (COG0027; EC 2.1.2.-): WS_RS07755 (WP_011139461.1, 387 aa)
- PurU, Formyltetrahydrofolate hydrolase (COG0788; EC 3.5.1.10): WS_RS07025 (WP_011139314.1, 277 aa)
  (6R)-10-formyltetrahydrofolate + H2O = (6S)-5,6,7,8-tetrahydrofolate + formate + H(+)
- PurL1, Phosphoribosylformylglycinamidine (FGAM) synthase, synthetase domain (COG0046; EC 6.3.5.3): WS_RS03970 (WP_011138735.1, 733 aa)
  N(2)-formyl-N(1)-(5-phospho-beta-D-ribosyl)glycinamide + L-glutamine + ATP + H2O = 2-formamido-N(1)-(5-O-phospho-beta-D-ribosyl)acetamidine + L-glutamate + ADP + phosphate + H(+)
- PurL2, Phosphoribosylformylglycinamidine (FGAM) synthase, glutamine amidotransferase domain (COG0047; EC 6.3.5.3): WS_RS02955 (WP_011138536.1, 218 aa)
  N(2)-formyl-N(1)-(5-phospho-beta-D-ribosyl)glycinamide + L-glutamine + ATP + H2O = 2-formamido-N(1)-(5-O-phospho-beta-D-ribosyl)acetamidine + L-glutamate + ADP + phosphate + H(+)
- PurS, Phosphoribosylformylglycinamidine (FGAM) synthase, PurS subunit (COG1828; EC 6.3.5.3): WS_RS02960 (WP_011138537.1, 80 aa)
  N(2)-formyl-N(1)-(5-phospho-beta-D-ribosyl)glycinamide + L-glutamine + ATP + H2O = 2-formamido-N(1)-(5-O-phospho-beta-D-ribosyl)acetamidine + L-glutamate + ADP + phosphate + H(+)
- PurM, Phosphoribosylaminoimidazole (AIR) synthetase (COG0150; EC 6.3.3.1): WS_RS10200 (WP_011139939.1, 336 aa)
  2-formamido-N(1)-(5-O-phospho-beta-D-ribosyl)acetamidine + ATP = 5-amino-1-(5-phospho-beta-D-ribosyl)imidazole + ADP + phosphate + H(+)
- PurE, Phosphoribosylcarboxyaminoimidazole (NCAIR) mutase (COG0041; EC 5.4.99.18): WS_RS10010 (WP_011139901.1, 164 aa)
  5-carboxyamino-1-(5-phospho-D-ribosyl)imidazole + H(+) = 5-amino-1-(5-phospho-D-ribosyl)imidazole-4-carboxylate
- PurC, Phosphoribosylaminoimidazole-succinocarboxamide (SAICAR) synthase (COG0152; EC 6.3.2.6): WS_RS02965 (WP_011138538.1, 236 aa)
  5-amino-1-(5-phospho-D-ribosyl)imidazole-4-carboxylate + L-aspartate + ATP = (2S)-2-[5-amino-1-(5-phospho-beta-D-ribosyl)imidazole-4-carboxamido]succinate + ADP + phosphate + 2 H(+)
- PurB, Adenylosuccinate lyase (COG0015; EC 4.3.2.2): WS_RS02050 (WP_011138360.1, 442 aa)
  (1) N(6)-(1,2-dicarboxyethyl)-AMP = fumarate + AMP. (2) (2S)-2-[5-amino-1-(5-phospho-beta-D-ribosyl)imidazole-4-carboxamido]succinate = 5-amino-1-(5-phospho-beta-D-ribosyl)imidazole-4-carboxamide + fumarate
- PurH, Phosphoribosylaminoimidazolecarboxamide formyltransferase (AICAR transformylase) (COG0138; EC 2.1.2.3): WS_RS08855 (WP_011139678.1, 510 aa)
  (6R)-10-formyltetrahydrofolate + 5-amino-1-(5-phospho-beta-D-ribosyl)imidazole-4-carboxamide = 5-formamido-1-(5-phospho-D-ribosyl)imidazole-4-carboxamide + (6S)-5,6,7,8-tetrahydrofolate
- PurA, Adenylosuccinate synthase (COG0104; EC 6.3.4.4): WS_RS09695 (WP_173355318.1, 416 aa)
  IMP + L-aspartate + GTP = N(6)-(1,2-dicarboxyethyl)-AMP + GDP + phosphate + 2 H(+)
- GuaB, IMP dehydrogenase/GMP reductase (COG0516; EC 1.1.1.205): WS_RS08905 (WP_011139688.1, 481 aa)
  IMP + NAD(+) + H2O = XMP + NADH + H(+)
- GuaA1, GMP synthase, glutamine amidotransferase domain (COG0518; EC 6.3.5.2): WS_RS07565 (WP_011139423.1, 521 aa)
  XMP + L-glutamine + ATP + H2O = GMP + L-glutamate + AMP + diphosphate + 2 H(+)
- GuaA2, GMP synthase, PP-ATPase domain/subunit (COG0519; EC 6.3.5.2): WS_RS07565 (WP_011139423.1, 521 aa)
  XMP + L-glutamine + ATP + H2O = GMP + L-glutamate + AMP + diphosphate + 2 H(+)
Not found in this genome: PurK (COG0026), PurP (COG1759), PurO (COG3363)

Pathway or system: Purine biosynthesis.
